Carnitine biosynthesis in Owenia fusiformis

Class: Amine and polyamine biosynthesis. Proteins placed by automatic annotation (unreviewed entries).

Member: trimethyllysine dioxygenase (EC 1.14.11.8). Genes: OFUS_LOCUS25482 (A0A8J1XNP8)
  N(6),N(6),N(6)-trimethyl-L-lysine + 2-oxoglutarate + O2 = (3S)-3-hydroxy-N(6),N(6),N(6)-trimethyl-L-lysine + succinate + CO2 [RHEA:14181]
Other members. Genes: OFUS_LOCUS16324 (A0A8J1U6R6)
